cyanate degradation

Organism: Arabidopsis thaliana Ler
Source: LerCyc enzyme list, placed on PMN pathways by enzyme name (computationally predicted pathway/genome database)

Identifier: CYANCAT-PWY
Synonyms: cyanate catabolism
Pathway class: Detoxification; Nitrogen Compound Metabolism
Evidence in the reference record: experimental

Summary (from the reference record of this pathway):
General background: The catabolic activities involved in the degradation of cyanate in plants correspond to the outlined pathway in microorganisms [PMID 12232176]. The first enzyme, catalyzing the hydratation of cyanate to form the intermediate carbamate and final products ammonia and carbon dioxide (former EC 4.3.99.1 has been changed to the present EC 4.2.1.104) has not yet been identified in Arabidopsis. The second step catalyzed by carbonic anhydrase (syn. carbonate dehydratase - EC 4.2.1.1) comprises the reversible hydration of CO2 to bicarbonate, a reaction underlying many diverse physiological processes [PMID 8673298]. About the pathway: Carbonic anhydrases (CA's) in plants are divided into three groups, α-CA, β-CA and γ-CA. Carbon anhydrases are zinc metalloenzymes representing one of the most abundant soluble proteins in leaves of higher plants. Although identified in the three domains of life: archaea, bacteria and plants, underlining their vital metabolic importance, none of the carbonic anhydrases have been characterized in plants on a biochemical basis. However, their various functions exceeding the mere detoxification of cyanate has been the late focus in research elucidating the catalytic function [PMID 12147257] and role of CA's in plant metabolism. To date eight α-CAs, six β-CAs [PMID 17407539] and three γ-CAs (plus two γ-CA like proteins) [PMID 15604675] [PMID 16407270] have been identified in Arabidopsis thaliana. The familie of β-CA, restricted to plants and other eucaryotes [PMID 8673298] has been found to be involved in maintaining the supply of CO2 for Rubisco in the chloroplast [PMID 1463847] [PMID 8029363] or as a cytosolic enzyme catalyzing bicarbonate synthesis to feed the PEP carboxylase [PMID 7520589]. Β-carbonic anhydrases are targeted toward chloroplast (βCA1, βCA5), cytosol (β-CA2, β-CA3), plasma membrane (β-CA4) and mitochondria (β-CA6). This targeting and specific induced expression of those genes indicates that β-CA's play particular roles in the various compartments, tissues and organs of plants [PMID 17407539]. The γ-CA's, including the γ-CA like proteins have been demonstrated to be part of the complex of mitochondrial complex I [PMID 15821992] forming one out of three subcomplexes, i.e. the spherical extra matrix domain [PMID 16407270].

Reaction steps:
1. carbamate + 2 H+ => CO2 + ammonium (EC 4.2.1.104; RXN0-5222; spontaneous)
   follows step 3
2. CO2 + H2O <=> hydrogen carbonate + H+ (EC 4.2.1.1; RXN0-5224)
   enzyme: carbonic anhydrase, encoded by GENE-AXX17_AT1G52110, GENE-AXX17_AT5G14240, GENE-AXX17_AT3G00600, GENE-AXX17_AT4G24320, GENE-AXX17_AT3G47150, GENE-AXX17_AT1G59730, GENE-AXX17_AT5G03550, GENE-AXX17_AT1G07840, GENE-AXX17_AT1G24890, GENE-AXX17_AT2G24220, GENE-AXX17_AT4G38400, GENE-AXX17_AT1G24900, GENE-AXX17_AT1G64540, GENE-AXX17_AT1G59710, GENE-AXX17_AT1G07820
3. cyanate + hydrogen carbonate + H+ => carbamate + CO2 (EC 4.2.1.104; R524-RXN)
   enzyme: cyanase, encoded by GENE-AXX17_AT3G25160

Genes (16): GENE-AXX17_AT1G52110, GENE-AXX17_AT5G14240, GENE-AXX17_AT3G00600, GENE-AXX17_AT4G24320, GENE-AXX17_AT3G47150, GENE-AXX17_AT1G59730, GENE-AXX17_AT5G03550, GENE-AXX17_AT1G07840, GENE-AXX17_AT1G24890, GENE-AXX17_AT2G24220, GENE-AXX17_AT4G38400, GENE-AXX17_AT1G24900, GENE-AXX17_AT1G64540, GENE-AXX17_AT1G59710, GENE-AXX17_AT1G07820, GENE-AXX17_AT3G25160
